MapMan bin: Phytohormone action > auxin > biosynthesis > indole-3-pyruvic acid (IPyA) pathway
Species: Medicago truncatula
Database: MapMan bin assignment (PLAZA 5.0)
Identifier: 11.2.1.1
Parent bin: Phytohormone action > auxin > biosynthesis
Child terms with annotated genes: Phytohormone action > auxin > biosynthesis > indole-3-pyruvic acid (IPyA) pathway > tryptophan aminotransferase (4); Phytohormone action > auxin > biosynthesis > indole-3-pyruvic acid (IPyA) pathway > flavin-dependent monooxygenase (YUCCA) (16)

Phytohormone action > auxin > biosynthesis > indole-3-pyruvic acid (IPyA) pathway > tryptophan aminotransferase (4):
Medtr5g033520, Medtr4g105220, Medtr3g077250, Medtr5g033510

Phytohormone action > auxin > biosynthesis > indole-3-pyruvic acid (IPyA) pathway > flavin-dependent monooxygenase (YUCCA) (16):
Medtr8g432640, Medtr3g088955, Medtr3g088945, Medtr3g088925, Medtr7g107710, Medtr6g086870, Medtr7g099160, Medtr1g046230, Medtr1g008380, Medtr7g099330, Medtr1g069275, Medtr1g011630, Medtr4g051642, Medtr5g033260, Medtr3g109520, Medtr7g107690
